Organism: Mesorhizobium hungaricum. Proteins placed by automatic annotation (unreviewed entries).

Member: thymidylate synthase (EC 2.1.1.45). Genes: thyA (QV13_17000, A0A1C2DP11)
  dUMP + (6R)-5,10-methylene-5,6,7,8-tetrahydrofolate = 7,8-dihydrofolate + dTMP [RHEA:12104]

Pathway: dTTP biosynthesis (pyrimidine metabolism) in Mesorhizobium hungaricum.
